Organism: Miscanthus sinensis
Source: MapMan bin assignment (PLAZA 5.0)

Genes assigned to this bin (6):
Misin07G465400, Misin08G260000, Misin18G143600, Misin18G144000, Misin18G196700, Misin19G189500

MapMan bin: Cell wall organisation > pectin > rhamnogalacturonan I > biosynthesis > beta-1,4-galactosyltransferase
Identifier: 21.3.2.1.3
Parent bin: Cell wall organisation > pectin > rhamnogalacturonan I > biosynthesis
